Omega-3 fatty acid metabolism in Phascolarctos cinereus
Subsystem of 38626 (GEMsforTrophicLevels), a genome-scale metabolic model of Phascolarctos cinereus. It holds 75 reactions and 63 genes.

- H+ + linolenoyl-CoA + NADPH + O2 -> (6Z,9Z,12Z,15Z)-octadecatetraenoyl-CoA + 2 H2O + NADP+ in the cytosol. HMR 2472 (EC 1.14.19.-), encoded by FADS1 or FADS3 or FADS2.
- (6Z,9Z,12Z,15Z)-octadecatetraenoyl-CoA + H+ + malonyl-CoA -> 3-keto-eicosa-8,11,14,17-all-cis-tetraenoyl-CoA + CO2 + CoA in the cytosol. HMR_2475 (EC 2.3.1.199), encoded by ELOVL5 or ELOVL1 or ELOVL7 or ELOVL3 or LOC110204038 or LOC110203716 or ENSPCIG00000031898 or ELOVL4 or LOC110197846 or LOC110204371 or ENSPCIG00000033622 or ENSPCIG00000033630 or ELOVL2 or ENSPCIG00000037110. PMID 10970790.
- 3-keto-eicosa-8,11,14,17-all-cis-tetraenoyl-CoA + H+ + NADPH -> 3(S)-hydroxy-all-cis-8,11,14,17-eicosatetraenoyl-CoA + NADP+ in the cytosol. HMR_2478 (EC 1.1.1.330), encoded by HSD17B12. PMID 10970790.
- 3(S)-hydroxy-all-cis-8,11,14,17-eicosatetraenoyl-CoA -> eicosa-(2E,8Z,11Z,14Z,17Z)-pentaenoyl-CoA + H2O in the cytosol. HMR_2480 (EC 4.2.1.134), encoded by HACD2 or HACD3 or HACD1 or HACD4 or HIGD2A. PMID 10970790.
- eicosa-(2E,8Z,11Z,14Z,17Z)-pentaenoyl-CoA + H+ + NADPH -> (8Z,11Z,14Z,17Z)-eicosatetraenoyl-CoA + NADP+ in the cytosol. HMR_2482 (EC 1.3.1.93), encoded by TECRL or ENSPCIG00000019275 or TECR. PMID 10970790.
- (8Z,11Z,14Z,17Z)-eicosatetraenoyl-CoA + H+ + NADPH + O2 -> (5Z,8Z,11Z,14Z,17Z)-eicosapentaenoyl-CoA + 2 H2O + NADP+ in the cytosol. HMR 2484 (EC 1.14.19.-), encoded by FADS1 or FADS3 or FADS2.
- (5Z,8Z,11Z,14Z,17Z)-eicosapentaenoyl-CoA + H+ + malonyl-CoA -> 3-oxo-docosa-7,10,13,16,19-all-cis-pentaenoyl-CoA + CO2 + CoA in the cytosol. HMR_2486 (EC 2.3.1.199), encoded by ELOVL5 or ELOVL1 or ELOVL7 or ELOVL3 or LOC110204038 or LOC110203716 or ENSPCIG00000031898 or ELOVL4 or LOC110197846 or LOC110204371 or ENSPCIG00000033622 or ENSPCIG00000033630 or ELOVL2 or ENSPCIG00000037110. PMID 10970790.
- 3-oxo-docosa-7,10,13,16,19-all-cis-pentaenoyl-CoA + H+ + NADPH -> 3(S)-hydroxy-docosa-7,10,13,16,19-all-cis-pentaenoyl-CoA + NADP+ in the cytosol. HMR_2489 (EC 1.1.1.330), encoded by HSD17B12. PMID 10970790.
- 3(S)-hydroxy-docosa-7,10,13,16,19-all-cis-pentaenoyl-CoA -> 2-trans-7,10,13,16,19-all-cis-docosahexaenoyl-CoA + H2O in the cytosol. HMR_2491 (EC 4.2.1.134), encoded by HACD2 or HACD3 or HACD1 or HACD4 or HIGD2A. PMID 10970790.
- 2-trans-7,10,13,16,19-all-cis-docosahexaenoyl-CoA + H+ + NADPH -> (7Z,10Z,13Z,16Z,19Z)-docosapentaenoyl-CoA + NADP+ in the cytosol. HMR_2493 (EC 1.3.1.93), encoded by TECRL or ENSPCIG00000019275 or TECR. PMID 10970790.
- (7Z,10Z,13Z,16Z,19Z)-docosapentaenoyl-CoA + H+ + NADPH + O2 -> (4Z,7Z,10Z,13Z,16Z,19Z)-docosahexaenoyl-CoA + 2 H2O + NADP+ in the cytosol. HMR 2495, no gene assigned.
- (7Z,10Z,13Z,16Z,19Z)-docosapentaenoyl-CoA + H+ + malonyl-CoA -> 3-oxo-tetracosa-9,12,15,18,21-all-cis-pentaenoyl-CoA + CO2 + CoA in the cytosol. HMR_2497 (EC 2.3.1.199), encoded by ELOVL5 or ELOVL1 or ELOVL7 or ELOVL3 or LOC110204038 or LOC110203716 or ENSPCIG00000031898 or ELOVL4 or LOC110197846 or LOC110204371 or ENSPCIG00000033622 or ENSPCIG00000033630 or ELOVL2 or ENSPCIG00000037110. PMID 10970790.
- 3-oxo-tetracosa-9,12,15,18,21-all-cis-pentaenoyl-CoA + H+ + NADPH -> 3(S)-hydroxy-tetracosa-9,12,15,18,21-all-cis-pentaenoyl-CoA + NADP+ in the cytosol. HMR_2499 (EC 1.1.1.330), encoded by HSD17B12. PMID 10970790.
- 3(S)-hydroxy-tetracosa-9,12,15,18,21-all-cis-pentaenoyl-CoA -> 2-trans-9,12,15,18,21-all-cis-tetracosahexaenoyl-CoA + H2O in the cytosol. HMR_2501 (EC 4.2.1.134), encoded by HACD2 or HACD3 or HACD1 or HACD4 or HIGD2A. PMID 10970790.
- 2-trans-9,12,15,18,21-all-cis-tetracosahexaenoyl-CoA + H+ + NADPH -> (9Z,12Z,15Z,18Z,21Z)-tetracosapentaenoyl-CoA + NADP+ in the cytosol. HMR_2503 (EC 1.3.1.93), encoded by TECRL or ENSPCIG00000019275 or TECR. PMID 10970790.
- (9Z,12Z,15Z,18Z,21Z)-tetracosapentaenoyl-CoA + H+ + NADH + O2 -> (6Z,9Z,12Z,15Z,18Z,21Z)-tetracosahexaenoyl-CoA + 2 H2O + NAD+ in the cytosol. HMR_2505 (EC 1.14.19.3), encoded by FADS1 or FADS3 or FADS2.
- (8Z,11Z,14Z,17Z)-eicosatetraenoyl-CoA + H+ + malonyl-CoA -> 3-oxo-docosa-10,13,16,19-all-cis-tetraenoyl-CoA + CO2 + CoA in the cytosol. HMR_2515 (EC 2.3.1.199), encoded by ELOVL5 or ELOVL1 or ELOVL7 or ELOVL3 or LOC110204038 or LOC110203716 or ENSPCIG00000031898 or ELOVL4 or LOC110197846 or LOC110204371 or ENSPCIG00000033622 or ENSPCIG00000033630 or ELOVL2 or ENSPCIG00000037110. PMID 10970790.
- 3-oxo-docosa-10,13,16,19-all-cis-tetraenoyl-CoA + H+ + NADPH -> 3(S)-hydroxy-docosa-10,13,16,19-all-cis-tetraenoyl-CoA + NADP+ in the cytosol. HMR_2516 (EC 1.1.1.330), encoded by HSD17B12. PMID 10970790.
- 3(S)-hydroxy-docosa-10,13,16,19-all-cis-tetraenoyl-CoA -> H2O + trans,cis,cis,cis,cis-2,10,13,16,19-docosapentaenoyl-CoA in the cytosol. HMR_2518 (EC 4.2.1.134), encoded by HACD2 or HACD3 or HACD1 or HACD4 or HIGD2A. PMID 10970790.
- H+ + NADPH + trans,cis,cis,cis,cis-2,10,13,16,19-docosapentaenoyl-CoA -> 10,13,16,19-docosatetraenoyl-CoA + NADP+ in the cytosol. HMR_2520 (EC 1.3.1.93), encoded by TECRL or ENSPCIG00000019275 or TECR. PMID 10970790.
- 10,13,16,19-docosatetraenoyl-CoA + H+ + malonyl-CoA -> 3-oxo-tetracosa-12,15,18,21-all-cis-tetraenoyl-CoA + CO2 + CoA in the cytosol. HMR_2522 (EC 2.3.1.199), encoded by ELOVL5 or ELOVL1 or ELOVL7 or ELOVL3 or LOC110204038 or LOC110203716 or ENSPCIG00000031898 or ELOVL4 or LOC110197846 or LOC110204371 or ENSPCIG00000033622 or ENSPCIG00000033630 or ELOVL2 or ENSPCIG00000037110. PMID 10970790.
- 3-oxo-tetracosa-12,15,18,21-all-cis-tetraenoyl-CoA + H+ + NADPH -> 3(S)-hydroxy-tetracosa-12,15,18,21-all-cis-tetraenoyl-CoA + NADP+ in the cytosol. HMR_2524 (EC 1.1.1.330), encoded by HSD17B12. PMID 10970790.
- 3(S)-hydroxy-tetracosa-12,15,18,21-all-cis-tetraenoyl-CoA -> H2O + trans,cis,cis,cis,cis-2,12,15,18,21-tetracosapentaenoyl-CoA in the cytosol. HMR_2526 (EC 4.2.1.134), encoded by HACD2 or HACD3 or HACD1 or HACD4 or HIGD2A. PMID 10970790.
- H+ + NADPH + trans,cis,cis,cis,cis-2,12,15,18,21-tetracosapentaenoyl-CoA -> 12,15,18,21-tetracosatetraenoyl-CoA + NADP+ in the cytosol. HMR_2528 (EC 1.3.1.93), encoded by TECRL or ENSPCIG00000019275 or TECR. PMID 10970790.
- (6Z,9Z,12Z,15Z,18Z,21Z)-tetracosahexaenoyl-CoA + O2 -> delta2-THA-CoA + H2O2 in the peroxisome. HMR_2510 (EC 1.3.3.6), encoded by ACOX1 or ACOX3. PMID 11734209.
- delta2-THA-CoA + H2O -> 3-hydroxy-THA-CoA in the peroxisome. HMR_2511 (EC 4.2.1.17), encoded by ECI2 and HADHA and ECI1 and EHHADH. PMID 11734209.
- 3-hydroxy-THA-CoA + NAD+ -> 3-keto-THA-CoA + H+ + NADH in the peroxisome. HMR_2512 (EC 1.1.1.35, 1.1.1.211), encoded by ACAA1 and HSD17B4 and EHHADH. PMID 11734209.
- 3-keto-THA-CoA + CoA -> (4Z,7Z,10Z,13Z,16Z,19Z)-docosahexaenoyl-CoA + acetyl-CoA in the peroxisome. HMR_2513 (EC 2.3.1.16), encoded by (ENSPCIG00000032867 or ENSPCIG00000033330) and ACAA1. PMID 11734209.
- H+ + linolenoyl-CoA + malonyl-CoA -> 3-oxoeicosa-cis,cis,cis-11,14,17-trienoyl-CoA + CO2 + CoA in the cytosol. Very-Long-Chain 3-Oxoacyl Coenzyme A Synthase (EC 2.3.1.199), encoded by ELOVL5 or ELOVL1 or ELOVL7 or ELOVL3 or LOC110204038 or LOC110203716 or ENSPCIG00000031898 or ELOVL4 or LOC110197846 or LOC110204371 or ENSPCIG00000033622 or ENSPCIG00000033630 or ELOVL2 or ENSPCIG00000037110. PMID 10970790.
- 3-oxoeicosa-cis,cis,cis-11,14,17-trienoyl-CoA + H+ + NADPH -> (3S)-hydroxy-eicosa-cis,cis,cis-11,14,17-trienoyl-CoA + NADP+ in the cytosol. Very-Long-Chain 3-Oxoacyl Coenzyme A Reductase (EC 1.1.1.330), encoded by HSD17B12. PMID 10970790.
- (3S)-hydroxy-eicosa-cis,cis,cis-11,14,17-trienoyl-CoA -> H2O + trans,cis,cis,cis-2,11,14,17-eicosatetraenoyl-CoA in the cytosol. Very-Long-Chain (3R)-3-Hydroxyacyl Coenzyme A Dehydratase (EC 4.2.1.134), encoded by HACD2 or HACD3 or HACD1 or HACD4 or HIGD2A. PMID 10970790.
- H+ + NADPH + trans,cis,cis,cis-2,11,14,17-eicosatetraenoyl-CoA -> (11Z,14Z,17Z)-eicosatrienoyl-CoA + NADP+ in the cytosol. Very-Long-Chain Enoyl Coenzyme A Reductase (EC 1.3.1.93), encoded by TECRL or ENSPCIG00000019275 or TECR. PMID 10970790.
- (11Z,14Z,17Z)-eicosatrienoyl-CoA + H+ + malonyl-CoA -> 3-oxo-docosa-13,16,19-all-cis-trienoyl-CoA + CO2 + CoA in the cytosol. Very-Long-Chain 3-Oxoacyl Coenzyme A Synthase (EC 2.3.1.199), encoded by ELOVL5 or ELOVL1 or ELOVL7 or ELOVL3 or LOC110204038 or LOC110203716 or ENSPCIG00000031898 or ELOVL4 or LOC110197846 or LOC110204371 or ENSPCIG00000033622 or ENSPCIG00000033630 or ELOVL2 or ENSPCIG00000037110. PMID 10970790.
- 3-oxo-docosa-13,16,19-all-cis-trienoyl-CoA + H+ + NADPH -> 3(S)-hydroxy-docosa-13,16,19-all-cis-trienoyl-CoA + NADP+ in the cytosol. Very-Long-Chain 3-Oxoacyl Coenzyme A Reductase (EC 1.1.1.330), encoded by HSD17B12. PMID 10970790.
- 3(S)-hydroxy-docosa-13,16,19-all-cis-trienoyl-CoA -> H2O + trans,cis,cis,cis-2,13,16,19-docosatetraenoyl-CoA in the cytosol. Very-Long-Chain (3R)-3-Hydroxyacyl Coenzyme A Dehydratase (EC 4.2.1.134), encoded by HACD2 or HACD3 or HACD1 or HACD4 or HIGD2A. PMID 10970790.
- H+ + NADPH + trans,cis,cis,cis-2,13,16,19-docosatetraenoyl-CoA -> 13,16,19-docosatrienoyl-CoA + NADP+ in the cytosol. Very-Long-Chain Enoyl Coenzyme A Reductase (EC 1.3.1.93), encoded by TECRL or ENSPCIG00000019275 or TECR. PMID 10970790.
- EPA + O2 -> 5(S)-HpEPE in the cytosol. HMR_2544 (EC 1.13.11.34), encoded by ALOX5. PMID 10617998.
- 5(S)-HEPE + H2O <-> 5(S)-HpEPE + 2 H+ in the cytosol. HMR_2545, no gene assigned. PMID 6330066.
- 5(S)-HpEPE <-> H2O + leukotriene A5 in the cytosol. HMR_2549, no gene assigned. PMID 8847485.
- H2O + leukotriene A5 -> 5,12-dihydroxy-(6E)-LTB5 in the cytosol. HMR_2550, no gene assigned. PMID 8847485.
- H2O + leukotriene A5 <-> leukotriene B5 in the cytosol. HMR_2551 (EC 3.3.2.6), encoded by LTA4H. PMID 6330066, 6096400.
- H+ + leukotriene B5 + NADPH + O2 -> 20-hydroxy-LTB5 + H2O + NADP+ in the cytosol. HMR_2553 (EC 1.14.13.30), encoded by LOC110196136 or LOC110196196 or LOC110196135 or ENSPCIG00000032799. PMID 8847485.
- GSH + leukotriene A5 <-> leukotriene C5 in the cytosol. HMR_2552 (EC 4.4.1.20), encoded by ENSPCIG00000003908. PMID 6096400, 6330066.
- H2O + leukotriene C5 <-> glutamate + leukotriene D5 in the cytosol. HMR_2556 (EC 2.3.2.2), encoded by GGT5 or LOC110201755 or GGT6 or GGT7. PMID 6096400, 6330066.
- 5(S)-HEPE + NADP+ <-> 5-oxo-EPE + H+ + NADPH in the cytosol. HMR_2546 (EC 1.1.1.184), encoded by ENSPCIG00000000375 or ENSPCIG00000007754 or ENSPCIG00000012831 or LOC110214894 or LOC110197440 or LOC110214881 or ENSPCIG00000035108 or LOC110194438. PMID 8847485.
- 5(S)-HEPE + NADP+ <-> 5-oxo-EPE + H+ + NADPH in the peroxisome. HMR_2548 (EC 1.1.1.184), encoded by ENSPCIG00000000375 or ENSPCIG00000007754 or ENSPCIG00000012831 or LOC110214894 or LOC110197440 or LOC110214881 or ENSPCIG00000035108 or LOC110194438. PMID 8847485.
- H+ + leukotriene B5 + NADPH + O2 -> 20-hydroxy-LTB5 + H2O + NADP+ in the endoplasmic reticulum. HMR_2555 (EC 1.14.13.30), encoded by LOC110196136 or LOC110196196 or LOC110196135 or ENSPCIG00000032799. PMID 8847485.
- EPA + O2 -> 15(R)-HpEPE in the cytosol. HMR_2557 (EC 1.14.99.1), encoded by PTGS2 or LOC110194982. PMID 11034610.
- 15(R)-HpEPE -> 15(S)-HpEPE in the cytosol. HMR 2558, no gene assigned.
- 15(S)-HEPE + H2O <-> 15(S)-HpEPE + 2 H+ in the cytosol. HMR_2559, no gene assigned. PMID 11034610.
- 15(R)-HEPE + H2O <-> 15(R)-HpEPE + 2 H+ in the cytosol. HMR 2560, no gene assigned.
- 15(R)-HEPE + O2 -> 5(S),6(S)-epoxy-15(R)-HEPE + H2O in the cytosol. HMR_2561 (EC 1.13.11.34), encoded by ALOX5.
- 5(S),6(S)-epoxy-15(R)-HEPE + H2O -> 15-epi-lipoxin B5 in the cytosol. HMR_2562 (EC 3.3.2.9, 3.3.2.10), encoded by EPHX2 or EPHX1. PMID 11034610.
- 5(S),6(S)-epoxy-15(R)-HEPE + H2O -> 15-epi-lipoxin A5 in the cytosol. HMR_2563 (EC 3.3.2.9, 3.3.2.10), encoded by EPHX2 or EPHX1. PMID 11034610.
- EPA + O2 -> 5(S)-HpEPE in the nucleus. HMR_2565 (EC 1.13.11.34), encoded by ALOX5. PMID 10617998.
- EPA + O2 -> 15(R)-HpEPE in the nucleus. HMR_2566 (EC 1.14.99.1), encoded by PTGS2 or LOC110194982. PMID 11034610.
- 15(R)-HEPE + H2O <-> 15(R)-HpEPE + 2 H+ in the nucleus. HMR_2567, no gene assigned.
- 15(R)-HEPE + O2 -> 5(S),6(S)-epoxy-15(R)-HEPE + H2O in the nucleus. HMR_2568 (EC 1.13.11.34), encoded by ALOX5. PMID 11034610.
- EPA + O2 -> 15(R)-HpEPE in the endoplasmic reticulum. HMR_2570 (EC 1.14.99.1), encoded by PTGS2 or LOC110194982. PMID 11034610.
- 15(R)-HEPE + H2O <-> 15(R)-HpEPE + 2 H+ in the endoplasmic reticulum. HMR 2571, no gene assigned.
- 15(R)-HEPE + O2 -> 5(S),6(S)-epoxy-15(R)-HEPE + H2O in the endoplasmic reticulum. HMR_2572 (EC 1.13.11.34), encoded by ALOX5. PMID 11034610.
- 5(S),6(S)-epoxy-15(R)-HEPE + H2O -> 15-epi-lipoxin A5 in the endoplasmic reticulum. HMR_2573 (EC 3.3.2.9, 3.3.2.10), encoded by EPHX2 or EPHX1. PMID 11034610.
- 5(S),6(S)-epoxy-15(R)-HEPE + H2O -> 15-epi-lipoxin B5 in the endoplasmic reticulum. HMR_2574 (EC 3.3.2.9, 3.3.2.10), encoded by EPHX2 or EPHX1. PMID 11034610.
- EPA + O2 -> 15(R)-HpEPE in the peroxisome. HMR_2576 (EC 1.14.99.1), encoded by PTGS2 or LOC110194982. PMID 11034610.
- 15(R)-HEPE + H2O <-> 15(R)-HpEPE + 2 H+ in the peroxisome. HMR_2577, no gene assigned.
- 15(R)-HEPE + O2 -> 5(S),6(S)-epoxy-15(R)-HEPE + H2O in the peroxisome. HMR_2578 (EC 1.13.11.34), encoded by ALOX5.
- 5(S),6(S)-epoxy-15(R)-HEPE + H2O -> 15-epi-lipoxin A5 in the peroxisome. HMR_2579 (EC 3.3.2.9, 3.3.2.10), encoded by EPHX2 or EPHX1. PMID 11034610.
- 5(S),6(S)-epoxy-15(R)-HEPE + H2O -> 15-epi-lipoxin B5 in the peroxisome. HMR_2580 (EC 3.3.2.9, 3.3.2.10), encoded by EPHX2 or EPHX1. PMID 11034610.
- EPA + H+ + NADPH + 2 O2 -> H2O + NADP+ + PGH3 in the cytosol. Prostaglandin-Endoperoxide Synthase (EC 1.14.99.1), encoded by PTGS2 or TBCB or LOC110194982.
- PGH3 <-> prostaglandin E3 in the cytosol. HMR_2583 (EC 5.3.99.3), encoded by PTGES or PTGES2 or PTGES3. PMID 12234478.
- EPA + H+ + NADPH + 2 O2 -> H2O + NADP+ + PGH3 in the nucleus. HMR_2582 (EC 1.14.99.1), encoded by PTGS2 or TBCB or LOC110194982.
- PGH3 <-> prostaglandin E3 in the nucleus. HMR_2584 (EC 5.3.99.3), encoded by PTGES or PTGES2 or PTGES3. PMID 12234478.
- (18R)-HEPE + O2 -> 5,6-epoxy,(18R)-HEPE + H2O in the cytosol. HMR_2586 (EC 1.13.11.34), encoded by ALOX5.
- 5,12,18R-TriHEPE <-> 5,6-epoxy,(18R)-HEPE + H2O in the cytosol. HMR_2587, no gene assigned. PMID 11034610.
- (18R)-hydroxy-(5Z,8Z,11Z,14Z,16E)-eicosapentaenoic acid + O2 <-> 5,6-epoxy,(18R)-HEPE + H2O in the cytosol. HMR_2588 (EC 1.13.11.34), encoded by ALOX5. PMID 11034610.